Oxalate degradation in Caenimonas sedimenti

Class: Metabolic intermediate degradation. Proteins placed by automatic annotation (unreviewed entries).

Sub-pathway: CO(2) and formate from oxalate
Step 1 of 2: formyl-CoA transferase (EC 2.8.3.16). Genes: frc (FN976_21550, A0A562ZL17), frc (FN976_18860, A0A562ZLJ1)
  formyl-CoA + oxalate = oxalyl-CoA + formate [RHEA:16545]
